One subsystem of AGORA2 Fusobacterium mortiferum ATCC 9817, a genome-scale metabolic model of Fusobacterium mortiferum ATCC 9817, version 2.01: 4 reactions and 3 genes.

reaction | equation | compartment | EC | gene rule | PMID
Adenine Phosphoribosyltransferase | Adenine + 5-Phospho-alpha-D-ribose 1-diphosphate → AMP + Diphosphate | cytosol | 2.4.2.7, 2.4.2.8 | 469616.3.peg.1995 | -
Guanine Phosphoribosyltransferase | Guanine + 5-Phospho-alpha-D-ribose 1-diphosphate → GMP + Diphosphate | cytosol | 2.4.2.22, 2.4.2.7, 2.4.2.8 | 469616.3.peg.1501 | -
Hypoxanthine Phosphoribosyltransferase (Hypoxanthine) | Hypoxanthine + 5-Phospho-alpha-D-ribose 1-diphosphate → IMP + Diphosphate | cytosol | 2.4.2.8 | 469616.3.peg.1501 | -
uracil phosphoribosyltransferase | 5-Phospho-alpha-D-ribose 1-diphosphate + uracil → Diphosphate + UMP | cytosol | 2.4.2.9 | 469616.3.peg.2195 | -

Subsystem: Nucleotide salvage pathway